sucrose biosynthesis I (from photosynthesis)

Organism: Oropetium thomaeum
Source: OthomaeumCyc enzyme list, placed on PMN pathways by enzyme name (computationally predicted pathway/genome database)

Reactions in order:
1. 3-phospho-D-glycerate + ATP <=> 3-phospho-D-glyceroyl phosphate + ADP (EC 2.7.2.3; PHOSGLYPHOS-RXN)
   enzyme: phosphoglycerate kinase, encoded by Oropetium_20150105_15644, Oropetium_20150105_18305, Oropetium_20150105_03422, Oropetium_20150105_25794
2. H+ + 3-phospho-D-glyceroyl phosphate + NADH <=> D-glyceraldehyde 3-phosphate + phosphate + NAD+ (EC 1.2.1.12; GAPOXNPHOSPHN-RXN)
   enzyme: glyceraldehyde-3-phosphate dehydrogenase, encoded by Oropetium_20150105_02675, Oropetium_20150105_22622, Oropetium_20150105_25479, Oropetium_20150105_18317, Oropetium_20150105_28004, Oropetium_20150105_20702
3. glycerone phosphate + D-glyceraldehyde 3-phosphate <=> β-D-fructofuranose 1,6-bisphosphate (EC 4.1.2.13; F16ALDOLASE-RXN)
   enzyme: fructose-bisphosphate aldolase, encoded by Oropetium_20150105_13131, Oropetium_20150105_06950, Oropetium_20150105_14925, Oropetium_20150105_25002, Oropetium_20150105_28078, Oropetium_20150105_17473
4. β-D-fructofuranose 1,6-bisphosphate + H2O => β-D-fructofuranose 6-phosphate + phosphate (EC 3.1.3.11; F16BDEPHOS-RXN; location: periplasm (sensu Gram-negative Bacteria), cytosol)
   enzyme: fructose-1,6-bisphosphatase, encoded by Oropetium_20150105_00809, Oropetium_20150105_12898, Oropetium_20150105_15664, Oropetium_20150105_04984
5. β-D-fructofuranose 6-phosphate <=> α-D-glucose 6-phosphate (EC 5.3.1.9; PGLUCISOM-RXN)
   enzyme: glucose-6-phosphate isomerase, encoded by Oropetium_20150105_05641, Oropetium_20150105_07742, Oropetium_20150105_26861
[UDP-α-D-glucose biosynthesis I]
6. D-glucopyranose 6-phosphate <=> α-D-glucopyranose 1-phosphate (EC 5.4.2.2; PHOSPHOGLUCMUT-RXN)
   enzyme: phosphoglucomutase, encoded by Oropetium_20150105_13205, Oropetium_20150105_26593, Oropetium_20150105_08007, Oropetium_20150105_06282
7. α-D-glucopyranose 1-phosphate + UTP + H+ <=> UDP-α-D-glucose + diphosphate (EC 2.7.7.64, 2.7.7.9; GLUC1PURIDYLTRANS-RXN)
   no enzyme is linked to this step in the database
8. UDP-α-D-glucose + β-D-fructofuranose 6-phosphate => sucrose 6F-phosphate + UDP + H+ (EC 2.4.1.14; SUCROSE-PHOSPHATE-SYNTHASE-RXN)
   enzyme: sucrose phosphate synthase, encoded by Oropetium_20150105_25526, Oropetium_20150105_09036, Oropetium_20150105_15790, Oropetium_20150105_18419, Oropetium_20150105_18417, Oropetium_20150105_18418, Oropetium_20150105_26262
   follows step 4
9. sucrose 6F-phosphate + H2O => sucrose + phosphate (EC 3.1.3.24; SUCROSE-PHOSPHATASE-RXN)
   enzyme: sucrose phosphate phosphatase, encoded by Oropetium_20150105_15513, Oropetium_20150105_22356

Genes (36): Oropetium_20150105_15644, Oropetium_20150105_18305, Oropetium_20150105_03422, Oropetium_20150105_25794, Oropetium_20150105_02675, Oropetium_20150105_22622, Oropetium_20150105_25479, Oropetium_20150105_18317, Oropetium_20150105_28004, Oropetium_20150105_20702, Oropetium_20150105_13131, Oropetium_20150105_06950, Oropetium_20150105_14925, Oropetium_20150105_25002, Oropetium_20150105_28078, Oropetium_20150105_17473, Oropetium_20150105_00809, Oropetium_20150105_12898, Oropetium_20150105_15664, Oropetium_20150105_04984, Oropetium_20150105_05641, Oropetium_20150105_07742, Oropetium_20150105_26861, Oropetium_20150105_13205, Oropetium_20150105_26593, Oropetium_20150105_08007, Oropetium_20150105_06282, Oropetium_20150105_25526, Oropetium_20150105_09036, Oropetium_20150105_15790, Oropetium_20150105_18419, Oropetium_20150105_18417, Oropetium_20150105_18418, Oropetium_20150105_26262, Oropetium_20150105_15513, Oropetium_20150105_22356

Identifier: SUCSYN-PWY
Synonyms: sucrose biosynthesis I (from Calvin cycle intermediates); sucrose biosynthesis I
Pathway class: Sucrose Biosynthesis
Sub-pathways: UDP-α-D-glucose biosynthesis I
Linked pathways: glycerone phosphate -> Calvin-Benson-Bassham cycle; 3-phospho-D-glycerate -> Calvin-Benson-Bassham cycle
Expected taxonomic range: Cyanobacteriota; Viridiplantae
Evidence in the reference record: experimental
References: PMID 21253566, 15012202

Summary (from the reference record of this pathway):
Triose phosphate, the product of photosynthetic carbon fixation, is transported from the chloroplast into the cytoplasm. In the cytoplasm, it is transformed to hexose phosphate by enzymes of the gluconeogenesis pathway. These hexoses are used in sucrose biosynthesis in the cytoplasm. Sucrose is thus the principal product of carbon fixation during photosynthesis. It is the form in which most fixed organic carbon is translocated from photosynthetic tissue to non-photosynthetic organs. Sucrose provides substrates for storage glycosides such as starch and fructans. Storage glycosides including sucrose are mobilized and utilized during seed germination and plant growth. The last step of sucrose biosynthesis involves the enzymatic reaction of either sucrose-6-phosphate phosphorylase, or sucrose synthase. The latter one was speculated not to be the case in vivo. Under most physiological conditions, sucrose synthase is usually assigned a role in sucrose cleavage rather than its synthesis.
